Pathway: Pathogenic Escherichia coli infection - Pectobacterium araliae
KEGG pathway parl05130
Organism: Pectobacterium araliae (Prokaryotes > Bacteria > Enterobacteria > Pectobacterium)
The steps and any description are KEGG's general ones. This genome's genes are matched to them by orthology.
Only part of this genome's gene assignments is listed here.
Class: Human Diseases > Infectious disease: bacterial

Genes:
  gapA (PEC302110_19540): glyceraldehyde 3-phosphate dehydrogenase (phosphorylating) [K00134; EC 1.2.1.12]
